A KEGG organism pathway
Organism: Pantoea alfalfae (Prokaryotes > Bacteria > Enterobacteria > Pantoea)
Derived from the reference map by orthology, which does not show that the pathway is active here.

Reactions:
L-Methionine => S-Adenosyl-L-methionine. Orthophosphate + Diphosphate + S-Adenosyl-L-methionine <=> ATP + L-Methionine + H2O (R00177, EC 2.5.1.6). Catalysed by S-adenosylmethionine synthetase: metK (K6R05_03645).
cis-beta-D-Glucosyl-2-hydroxycinnamate => cis-2-Hydroxycinnamate. cis-beta-D-Glucosyl-2-hydroxycinnamate + H2O <=> cis-2-Hydroxycinnamate + D-Glucose (R04998, EC 3.2.1.21). Catalysed by beta-glucosidase: bglX (K6R05_13070).
3-Dehydroshikimate => 3,5-Dehydroshikimate. 3-Dehydroshikimate + NADP+ <=> 3,5-Dehydroshikimate + NADPH + H+ (R12885, EC 1.1.1.25). Catalysed by shikimate dehydrogenase: aroE (K6R05_02340).

Name of this pathway: Biosynthesis of various plant secondary metabolites - Pantoea alfalfae
KEGG pathway palf00999
Class: Metabolism > Biosynthesis of other secondary metabolites
